L-arginine biosynthesis in Flavobacterium alkalisoli

Class: Amino-acid biosynthesis. Proteins placed by automatic annotation (unreviewed entries).

Sub-pathway: N(2)-acetyl-L-ornithine from L-glutamate
Step 2 of 4: acetylglutamate kinase (EC 2.7.2.8). Genes: argB (FUA48_16360, A0A5B9FVP0)
  N-acetyl-L-glutamate + ATP = N-acetyl-L-glutamyl 5-phosphate + ADP [RHEA:14629]
Step 3 of 4: N-acetyl-gamma-glutamyl-phosphate reductase (EC 1.2.1.38). Genes: argC (FUA48_16345, A0A5B9G1Y5)
  N-acetyl-L-glutamate 5-semialdehyde + phosphate + NADP(+) = N-acetyl-L-glutamyl 5-phosphate + NADPH + H(+) [RHEA:21588]

Sub-pathway: carbamoyl phosphate from bicarbonate
Step 1 of 1: carbamoyl-phosphate synthase (glutamine-hydrolyzing) (EC 6.3.5.5). Genes: carA (FUA48_07495, A0A5B9FR18)
  hydrogencarbonate + L-glutamine + 2 ATP + H2O = carbamoyl phosphate + L-glutamate + 2 ADP + phosphate + 2 H(+) [RHEA:18633]
  L-glutamine + H2O = L-glutamate + NH4(+) [RHEA:15889]

Sub-pathway: L-arginine from L-ornithine and carbamoyl phosphate
Step 3 of 3: argininosuccinate lyase (EC 4.3.2.1). Genes: argH (FUA48_16370, A0A5B9G0X0)
  2-(N(omega)-L-arginino)succinate = fumarate + L-arginine [RHEA:24020]

Not placed at a step:
Member: N-succinylornithine carbamoyltransferase (EC 2.1.3.11). Genes: argF' (FUA48_16355, A0A5B9FXJ8)
  N(2)-succinyl-L-ornithine + carbamoyl phosphate = N(2)-succinyl-L-citrulline + phosphate + H(+) [RHEA:25884]
Other members. Genes: FUA48_16340 (A0A5B9FYH6)
